MapMan bin: Redox homeostasis > glutathione-based redox regulation > glutathione degradation > gamma-glutamyl cyclotransferase
Species: Oryza sativa Kitaake
Database: MapMan bin assignment (PLAZA 5.0)
Identifier: 10.3.2.1
Parent bin: Redox homeostasis > glutathione-based redox regulation > glutathione degradation

Genes assigned to this bin (2):
- OsKitaake02g163800
- OsKitaake04g147200
